Phosphate and sulfur in Paracoccus saliphilus DSM 18447
Subsystem of EMBL GEMs Paracoccus saliphilus DSM 18447, a genome-scale metabolic model of Paracoccus saliphilus DSM 18447. It holds 3 reactions and 1 gene.
The model file names no subsystems; reactions are grouped by the subsystem or pathway that their identifiers have in BiGG, VMH, KEGG or MetaCyc, so a group may be only a fragment of its pathway.

- Methanesulfonate + O2 + Flavin mononucleotide reduced => Formaldehyde + FMN + H+ + H2O + Sulfite in the cytosol. FmnRD dependent monooxygenase  methanesulfonate, encoded by WP_076522290.1.
- O2 + Flavin mononucleotide reduced + Hexanesulfonate => FMN + H+ + H2O + Sulfite + Hexanal in the cytosol. FMN dependent monooxygenase  hexanesulfonate, encoded by WP_076522290.1.
- O2 + Taurine + Flavin mononucleotide reduced => FMN + H+ + H2O + Sulfite + Aminoacetaldehyde in the cytosol. FMN dependent monooxygenase  taurine, encoded by WP_076522290.1.